miR-138 (seed GCUGGUG)
Bos taurus, TargetScanHuman 8.0

Members: bta-miR-138 AGCUGGUGUUGUGAAUCAGGCCG

Method: default predictions from seed matches in 3' UTRs; a lower score predicts stronger repression; sites lie in this species' sequence aligned to the human 3' UTR, and genes are matched by the human symbol

Cumulative weighted context++ score -0.4 or lower (191):
ADAMTS5, ADCYAP1R1, ADGRA2, AGO1, AKAP11, AMMECR1, ANKRD13B, ANKRD54, ARHGEF3, ARRDC3, ATCAY, ATG4A, ATP11C, BAZ1B, BLTP3A, BNIP3L, C10orf118, C10orf54, C6orf47, CAMK2N1, CCDC85C, CCNE1, CHERP, CHST10, CLIP1,
CLK3, CLNS1A, CNOT8, COL4A2, CREB3L2, CTDSPL2, CXorf24, DCP1A, DCUN1D4, DENND1A, DESI2, DHCR7, DNAJB6, DTX4, EFNB3, EGFR, EIF4EBP1, EIF4EBP2, ELMOD3, EMB, ERI1, EZH2, FAM107B, FAM169A, FAM222B,
FBXO41, FEM1C, FERMT2, FOXC1, FOXP4, GATAD2A, GJA5, GNG2, GPR135, GPRIN3, GTPBP1, H3-3B, HK1, HS6ST3, HSPA4L, IER5L, IGLON5, IMPACT, INO80, JAZF1, JMJD1C, JMJD8, KANK1, KBTBD4, KDELR2,
KDM5A, KDM6B, KIF13A, KLF11, KLHL18, KMT5B, L3MBTL3, LIN52, LMAN1, LYPLA1, LZTS3, MANEAL, MAP2K7, MAP3K11, MCU, MLLT6, NDUFAF2, NETO1, NEUROD1, NFIB, NFIX, NHERF1, NKAIN1, NNAT, NPPC,
NSFL1C, NSMF, PABPC1L2A, PABPC1L2B, PAPPA, PDE7B, PDIK1L, PHF20, PIP4K2C, PLEKHM1, PLXNB2, POLR1G, PPARD, PPARGC1A, PPIP5K1, PRRT4, PRSS46, PSEN1, PSMF1, PXK, RALY, RARA, RAVER1, RCAN2, RETREG3,
RHOC, RIMS2, RMND5A, RORB, RP11-181C3.1, SAMD12, SCRN1, SDC3, SEH1L, SENP1, SEPT11, SERTAD4, SH2B3, SH3GL2, SIN3A, SIRT1, SLC10A7, SLC16A2, SLC17A7, SLC35F1, SLC36A2, SLX4, SNAP25, SNCAIP, SNCB,
SNX33, SOX12, SOX4, SOX9, SQSTM1, SRRM4, ST3GAL6, ST6GALNAC4, STOX2, SULF2, SYS1, SYT13, TAF10, TCF4, TEAD1, THRAP3, THRB, THSD4, TIPARP, TMEM198, TMEM37, TMTC4, TP53INP2, TRAM2, TRPC7,
TUBB6, UPF2, USP10, USP47, VAPB, VEZF1, VPS26A, VSTM2L, VWC2L, YPEL4, ZFP36L2, ZMYND11, ZNF275, ZNF292, ZNF385A, ZNF704

Score from -0.4 to -0.2 (257):
ACVR2B, ADGRL1, ADGRL3, ADRA2A, AEBP2, AFF1, AFF3, AGO4, AHDC1, AKAP13, ANK1, ANO10, APH1A, APPBP2, ARGLU1, ARL5B, ARRB1, ASXL3, BAG1, BAZ2B, BHLHE40, BPNT2, BRI3BP, BRPF3, BTG1,
C11orf57, C16orf47, C17orf85, C19orf66, CALN1, CBX5, CCDC107, CCNYL1, CD2AP, CDK14, CDK6, CDK8, CELF5, CHMP7, CLCN2, CLMP, CLN5, CLOCK, CLVS1, COQ8B, COTL1, CPEB4, CSGALNACT2, CTSH, DAAM2,
DACH1, DAPK2, DCX, DEK, DGKE, DHDDS, DLG3, DLST, DMRT2, DTX1, E2F3, EIF3J, ELF2, ENC1, ENG, ENTPD1, EPHA8, ERBB4, EVC, FABP3, FAM219B, FBXO10, FOSL2, FRMD4A, FSD1,
GBA1, GLCCI1, GLTP, GNAI2, GPHN, GPR158, GPR3, GRID1, H2AX, HDAC4, HIF1A, HIF1AN, HMGA1, HMGXB4, HNRNPUL1, HOXA13, HOXD12, HRK, ID3, IGF2BP1, ING1, IP6K1, IPMK, IPO8, IQSEC1,
JOSD1, KAT6A, KAT6B, KDM5C, KIAA0930, KIF21B, KIRREL1, KLF12, KMT2C, KREMEN1, LCMT2, LENG8, LEPROT, LGI4, LHFPL3, LOC101902451, LRATD1, LRP5, LSM14A, LY6H, MACF1, MAML1, MAPK6, MAPKBP1, MARCHF1,
MARCKS, MATCAP2, MBTD1, MFAP3, MGAT5B, MIER2, MIER3, MIMS2, MINDY2, MOCS1, MRPS18B, NAPG, NBEA, NBR1, NFIA, NOVA1, NPFFR1, NPTX1, NR3C1, NRG2, NRM, NTM, NXN, ONECUT2, OTUD3,
PAN3, PAQR3, PARP8, PAX5, PCMTD1, PDE3A, PEDS1, PELI3, PER2, PHOX2B, PLD2, POPDC1, PPM1L, PPP6R3, PRPF40A, PRR3, PSD, PSD2, PTGFRN, PTP4A1, PTPN11, PTPN4, RAB3GAP1, RAB3IL1, RALGPS1,
RASSF8, RB1CC1, RBBP4, RBPJ, RELCH, RELN, RHBDL3, RIBC1, RIMS4, RNF222, RNF38, ROCK2, RPRD1B, RPS6KA1, RPUSD1, RRM1, RTL6, RTN4RL2, RUVBL1, SCN1B, SCN3B, SEMA4C, SEZ6L2, SFMBT2, SFSWAP,
SGTA, SH2D1B, SHANK2, SIM1, SIX5, SLC20A1, SLC23A2, SLC30A1, SLC6A17, SLCO3A1, SNX30, SOBP, SORBS2, SPEG, SPRED1, SPSB1, ST6GALNAC5, ST8SIA3, SYNGR2, TBL1X, TBL3, TENM1, TERF2, TET2, THAP11,
TMEM181, TMEM189-UBE2V1, TMEM38B, TMOD2, TRIM62, TRIM66, UBE2V1, UNC5A, UNC5D, USP39, VDAC2, VIM, WDR55, WEE1, WNK2, WNT9A, WWC1, XRN1, YIPF5, YWHAH, ZBTB47, ZC3H7B, ZCCHC14, ZFAT, ZFPM2,
ZKSCAN4, ZMIZ1, ZNF226, ZNF74, ZNF784, ZNRD2, ZRANB1

Score weaker than -0.2, or not scored (224):
AAK1, ACVR2A, AHCYL2, ANKFY1, ARFGEF2, ARFGEF3, ARHGAP35, ARHGEF39, ARHGEF40, ASXL2, ATG5, ATG7, ATG9B, B3GNT4, BACE2, BCKDK, BCL9L, BYSL, C15orf37, C1orf27, CACNA2D1, CACUL1, CADM1, CALML4, CAMTA2,
CARHSP1, CASTOR2, CCAR2, CCNL2, CDK19, CEP57L1, CHD6, CIZ1, CNOT6L, CREB1, CSRNP1, CTD-2207O23.12, CYB5R1, DCBLD2, DEPDC5, DNAAF19, DNMT3A, DPY19L1, EBF1, EBF2, EDC3, EEF1AKMT3, ENOX2, EXT1, FGF10,
FLNB, FMNL3, FOSB, FOXD1, FOXE1, FRMPD3, FRS2, GABRB1, GAS7, GATAD2B, GBX2, GFRA1, GGCX, GINS2, GIT1, GK5, GM2A, GMPPB, GRB7, GRHPR, GRIN2B, HIPK1, HIPK3, HNF4A, HOXD11,
ILDR2, ILRUN, IQSEC2, JARID2, KCNH1, KCNK3, KIAA1217, KIF26A, KPNA3, LCOR, LIMCH1, LIMS1, LMAN2L, LNPEP, LONRF3, LYN, LZTS1, MARK2, MCTP1, MEGF11, MEX3A, MGAT5, MICAL3, MINK1, MLXIP,
MOGS, MON1B, MRAS, MSH6, MSI1, MTCL3, MTF2, MTUS2, MXD1, MXD4, MYO1C, NCOA1, NCOA5, NEBL, NFAT5, NFE2L3, NINJ1, NIPBL, NLGN2, NOVA2, NSUN3, NUP188, OSBP2, PARP2, PATZ1,
PCLO, PCNX1, PDK1, PEG10, PER1, PHACTR4, PHB2, PHF21A, PITPNM3, PLAGL2, PLD5, PLEKHO2, PLXNA4, PMVK, PODNL1, PPARGC1B, PPM1A, PROX1, PRP4K, PSME3, PTPMT1, PXMP4, QSOX1, RAB11A, RAB22A,
RBM28, REPIN1, RGMA, RHOBTB2, RIMS3, RNF150, RNF24, ROBO1, RP11-315D16.2, RP5-850E9.3, RSF1, SATB1, SCAI, SCN8A, SCYL2, SEC22A, SEMA6A, SESN3, SETD6, SFRP1, SIM2, SLC22A23, SLF2, SMG1, SMURF1,
SNTB2, SOCS5, SOCS6, SOX5, SRGAP3, STAG1, STK16, STK4, STXBP5, STXBP6, SV2A, SZRD1, TAOK1, TCF12, TENM4, TENT4B, THRA, TIMP4, TJP1, TLX1, TMEM231, TMEM40, TNFAIP8, TNIK, TNRC6B,
TRIP11, TRPC5, TRPS1, TSPAN31, TSR1, TTLL12, UBE2Q1, UBE2R2, UBP1, USP14, USP49, VANGL1, VGLL3, VPS53, ZBTB20, ZBTB4, ZBTB44, ZBTB8A, ZEB2, ZER1, ZNF148, ZNF282, ZNF584, ZNF746
